A KEGG organism pathway
Organism: Allosphingosinicella flava (Prokaryotes > Bacteria > Alphaproteobacteria > Allosphingosinicella)
Genes are placed on KEGG's reference pathway by orthology. The organism may not use every step.

Reaction sequence 1 (genes listed for only part of it)
Step 1: L-Glutamate => L-Glutamyl-tRNA(Glu). tRNA(Glu) + L-Glutamate + ATP <=> L-Glutamyl-tRNA(Glu) + Diphosphate + AMP (R05578, EC 6.1.1.17). Catalysed by glutamyl-tRNA synthetase: IC614_02690, IC614_10170.
Step 2: L-Glutamyl-tRNA(Glu) => (S)-4-Amino-5-oxopentanoate. Reaction R04109. No gene is listed for this step.
Step 3: (S)-4-Amino-5-oxopentanoate => 5-Aminolevulinate. Reaction R02272. No gene is listed for this step.
Step 4: 5-Aminolevulinate => Porphobilinogen. 2 5-Aminolevulinate <=> Porphobilinogen + 2 H2O (R00036, EC 4.2.1.24). Catalysed by porphobilinogen synthase: hemB (IC614_01825).
Step 5: Porphobilinogen => Hydroxymethylbilane. 4 Porphobilinogen + H2O <=> Hydroxymethylbilane + 4 Ammonia (R00084, EC 2.5.1.61). Catalysed by hydroxymethylbilane synthase: hemC (IC614_09210).
Step 6: Hydroxymethylbilane => Uroporphyrinogen III. Hydroxymethylbilane <=> Uroporphyrinogen III + H2O (R03165, EC 4.2.1.75). Catalysed by uroporphyrinogen-III synthase: IC614_09215.
Step 7: Uroporphyrinogen III => Coproporphyrinogen III. Uroporphyrinogen III <=> Coproporphyrinogen III + 4 CO2 (R03197, EC 4.1.1.37). Catalysed by uroporphyrinogen decarboxylase: IC614_09380.
Step 8: Coproporphyrinogen III => Protoporphyrinogen IX. Coproporphyrinogen III + Oxygen <=> Protoporphyrinogen IX + 2 CO2 + 2 H2O (R03220, EC 1.3.3.3). Catalysed by coproporphyrinogen III oxidase: hemF (IC614_05220).
Step 9: Protoporphyrinogen IX => Protoporphyrin. Protoporphyrinogen IX + 3 Acceptor <=> Protoporphyrin + 3 Reduced acceptor (R12605, EC 1.3.99.-). Catalysed by protoporphyrinogen IX oxidase: IC614_09375.
Step 10: Protoporphyrin => Heme. Protoporphyrin + Fe2+ <=> Heme + 2 H+ (R00310, EC 4.98.1.1). Catalysed by protoporphyrin/coproporphyrin ferrochelatase: IC614_10985.

Further reactions
- Hydrogenobyrinate a,c diamide => Cob(II)yrinate a,c diamide. Hydrogenobyrinate a,c diamide + Cobalt ion + ATP + H2O <=> Cob(II)yrinate a,c diamide + Orthophosphate + ADP + H+ (R05227, EC 6.6.1.2). Catalysed by cobaltochelatase CobS: cobS (IC614_08905); cobaltochelatase CobT: cobT (IC614_08910).
- Cob(II)yrinate a,c diamide => Adenosyl cobyrinate a,c diamide. 2 ATP + 2 Cob(II)yrinate a,c diamide + [Reduced NADPH---hemoprotein reductase] <=> 2 Triphosphate + 2 Adenosyl cobyrinate a,c diamide + [Oxidized NADPH---hemoprotein reductase] (R12184, EC 2.5.1.17). Catalysed by cob(I)alamin adenosyltransferase: IC614_09835.
- Coproporphyrin III => Fe-coproporphyrin III. Fe-coproporphyrin III + 2 H+ <=> Coproporphyrin III + Fe2+ (R11329, EC 4.99.1.9). Catalysed by protoporphyrin/coproporphyrin ferrochelatase: IC614_10985.
- Glycine => 5-Aminolevulinate. Succinyl-CoA + Glycine <=> 5-Aminolevulinate + CoA + CO2 (R00830, EC 2.3.1.37). Catalysed by 5-aminolevulinate synthase: hemA (IC614_02250).
- Cob(I)yrinate a,c diamide => Adenosyl cobyrinate a,c diamide. Cob(I)yrinate a,c diamide + ATP <=> Adenosyl cobyrinate a,c diamide + Triphosphate (R05220, EC 2.5.1.17). Catalysed by cob(I)alamin adenosyltransferase: IC614_09835.
- Uroporphyrinogen I => Coproporphyrinogen I. Uroporphyrinogen I <=> Coproporphyrinogen I + 4 CO2 (R04972, EC 4.1.1.37). Catalysed by uroporphyrinogen decarboxylase: IC614_09380.
- Fe2+ => Fe3+. Oxygen + 4 Fe2+ + 4 H+ <=> 4 Fe3+ + 2 H2O (R00078, EC 1.16.3.1). Catalysed by bacterioferritin: bfr (IC614_06765).
- Heme => Heme O. Heme + H2O + trans,trans-Farnesyl diphosphate <=> Heme O + Diphosphate (R07411, EC 2.5.1.141). Catalysed by heme o synthase: IC614_08540.
- Heme O => Heme A. Heme O + H2O + 2 Acceptor <=> Heme A + 2 Reduced acceptor (R07412, EC 1.17.99.9). Catalysed by heme a synthase: IC614_00325.
- Cob(I)alamin => Cobamide coenzyme. ATP + Cob(I)alamin <=> Triphosphate + Cobamide coenzyme (R01492, EC 2.5.1.17). Catalysed by cob(I)alamin adenosyltransferase: IC614_09835.
- Cobinamide => Adenosyl cobinamide. ATP + Cobinamide <=> Triphosphate + Adenosyl cobinamide (R07268, EC 2.5.1.17). Catalysed by cob(I)alamin adenosyltransferase: IC614_09835.

This pathway is Porphyrin metabolism - Allosphingosinicella flava.
KEGG pathway sflv00860
Class: Metabolism > Metabolism of cofactors and vitamins

Porphyrins are a group of chemical compounds with the backbone ring structure consisting of four linked pyrrole units. Metal complexes of porphyrins, as well as those of corrinoids with the one-carbon shorter ring structure, play important biological roles. They include iron-containing heme, magnesium-containing chlorophyll, nickel-containing coenzyme F430 and cobalt-containing cobamide (such as vitamin B12 coenzyme) as shown in this map.
